MapMan bin: DNA damage response > base excision repair (BER) > bifunctional glycosylase-lyase and endonuclease (NTH)
Species: Pisum sativum
Database: MapMan bin assignment (PLAZA 5.0)
Identifier: 14.5.11
Parent bin: DNA damage response > base excision repair (BER)

Genes assigned to this bin (2):
- Psat7g213960
- Psat1g007160
